GDP-alpha-D-mannose biosynthesis in Microbacterium esteraromaticum

Class: Nucleotide-sugar biosynthesis. Proteins placed by automatic annotation (unreviewed entries).

Other members. Genes: FM104_00635 (A0A1R4I7S7)
